Organism: Oleidesulfovibrio alaskensis G20, genome GCF_000012665.1 (Thermodesulfobacteriota); 15 of 23 orthologous groups of one pathway present.

- AroQ, 3-dehydroquinate dehydratase (COG0757; EC 4.2.1.10): DDE_RS08965 (WP_011367866.1, 154 aa)
  3-dehydroquinate = 3-dehydroshikimate + H2O
- AroE, Shikimate 5-dehydrogenase (COG0169; EC 1.1.1.25): DDE_RS16345 (WP_011369247.1, 279 aa)
  shikimate + NADP(+) = 3-dehydroshikimate + NADPH + H(+)
- AroK, Shikimate kinase (COG0703; EC 2.7.1.71): DDE_RS12025 (WP_011368444.1, 182 aa), DDE_RS12570 (WP_011368549.1, 172 aa)
  shikimate + ATP = 3-phosphoshikimate + ADP + H(+)
- AroA, 5-enolpyruvylshikimate-3-phosphate synthase (COG0128; EC 2.5.1.19): DDE_RS05015 (WP_011367136.1, 551 aa), DDE_RS15995 (WP_011369183.1, 442 aa)
  3-phosphoshikimate + phosphoenolpyruvate = 5-O-(1-carboxyvinyl)-3-phosphoshikimate + phosphate
- AroC, Chorismate synthase (COG0082; EC 4.2.3.5): DDE_RS12560 (WP_011368547.1, 355 aa)
  5-O-(1-carboxyvinyl)-3-phosphoshikimate = chorismate + phosphate
- PheA, Chorismate mutase (COG1605; EC 5.4.99.5): DDE_RS16000 (WP_011369184.1, 379 aa)
  chorismate = prephenate
- PheA2, Prephenate dehydratase (COG0077; EC 4.2.1.51): DDE_RS16000 (WP_011369184.1, 379 aa)
  prephenate + H(+) = 3-phenylpyruvate + CO2 + H2O
- TyrA, Prephenate dehydrogenase (COG0287; EC 1.3.1.12): DDE_RS15990 (WP_011369182.1, 260 aa)
  prephenate + NAD(+) = 3-(4-hydroxyphenyl)pyruvate + CO2 + NADH
- TrpE, Anthranilate/para-aminobenzoate synthases component I (COG0147): DDE_RS15985 (WP_011369181.1, 477 aa), DDE_RS16620 (WP_011369292.1, 422 aa)
- PabA, Anthranilate/para-aminobenzoate synthase component II (glutamine amidotransferase) (COG0512): DDE_RS16615 (WP_011369291.1, 182 aa), DDE_RS18535 (WP_011369180.1, 201 aa)
- TrpD, Anthranilate phosphoribosyltransferase glycosyltransferase domain (COG0547; EC 2.4.2.18): DDE_RS18530 (WP_011369179.1, 331 aa)
  N-(5-phospho-beta-D-ribosyl)anthranilate + diphosphate = 5-phospho-alpha-D-ribose 1-diphosphate + anthranilate
- TrpF, Phosphoribosylanthranilate isomerase (COG0135; EC 5.3.1.24): DDE_RS04785 (WP_011367090.1, 267 aa), DDE_RS15965 (WP_011369177.1, 214 aa)
  N-(5-phospho-beta-D-ribosyl)anthranilate = 1-(2-carboxyphenylamino)-1-deoxy-D-ribulose 5-phosphate
- TrpC, Indole-3-glycerol phosphate synthase (COG0134; EC 4.1.1.48): DDE_RS15970 (WP_011369178.1, 253 aa)
  1-(2-carboxyphenylamino)-1-deoxy-D-ribulose 5-phosphate + H(+) = (1S,2R)-1-C-(indol-3-yl)glycerol 3-phosphate + CO2 + H2O
- TrpA, Tryptophan synthase alpha chain (COG0159; EC 4.2.1.20): DDE_RS15955 (WP_011369175.1, 270 aa)
  (1S,2R)-1-C-(indol-3-yl)glycerol 3-phosphate + L-serine = D-glyceraldehyde 3-phosphate + L-tryptophan + H2O
- TrpB, Tryptophan synthase beta chain (COG0133; EC 4.2.1.20): DDE_RS15960 (WP_011369176.1, 387 aa)
  (1S,2R)-1-C-(indol-3-yl)glycerol 3-phosphate + L-serine = D-glyceraldehyde 3-phosphate + L-tryptophan + H2O
Not found in this genome: AroGA (COG2876), AroG1 (COG0722), AroG2 (COG3200), AroB (COG0337), AroD (COG0710), AroK2 (COG1685), AroH (COG4401), TrpB2 (COG1350)

Pathway or system: Aromatic amino acid biosynthesis.
